Pathway: Novobiocin biosynthesis - Thermocoleostomius sinensis
KEGG pathway tsin00401
Organism: Thermocoleostomius sinensis (Prokaryotes > Bacteria > Cyanobacteriota > Thermocoleostomius)
Derived from the reference map by orthology, which does not show that the pathway is active here.
Class: Metabolism > Biosynthesis of other secondary metabolites

[Reactions]
* L-Tyrosine <=> 3-(4-Hydroxyphenyl)pyruvate. L-Tyrosine + 2-Oxoglutarate <=> 3-(4-Hydroxyphenyl)pyruvate + L-Glutamate (R00734, EC 2.6.1.1, 2.6.1.9). Catalysed by aspartate aminotransferase: OXH18_23850; histidinol-phosphate aminotransferase: OXH18_16295, hisC (OXH18_12370).
